Protein lipoylation via endogenous pathway in Salegentibacter echinorum

Class: Protein modification. Proteins placed by automatic annotation (unreviewed entries).

Sub-pathway: protein N(6)-(lipoyl)lysine from octanoyl-[acyl-carrier-protein]
Step 1 of 2: lipoyl(octanoyl) transferase (EC 2.3.1.181). Genes: lipB (SAMN05444483_102373, A0A1M5EHH4)
  octanoyl-[ACP] + L-lysyl-[protein] = N(6)-octanoyl-L-lysyl-[protein] + holo-[ACP] + H(+) [RHEA:17665]
Step 2 of 2: lipoyl synthase (EC 2.8.1.8). Genes: lipA (SAMN05444483_101239, A0A1M5BYD4)
  [[Fe-S] cluster scaffold protein carrying a second [4Fe-4S](2+) cluster] + N(6)-octanoyl-L-lysyl-[protein] + 2 oxidized [2Fe-2S]-[ferredoxin] + 2 S-adenosyl-L-methionine + 4 H(+) = [[Fe-S] cluster scaffold protein] + N(6)-[(R)-dihydrolipoyl]-L-lysyl-[protein] + 4 Fe(3+) + 2 hydrogen sulfide + 2 5'-deoxyadenosine + 2 L-methionine + 2 reduced [2Fe-2S]-[ferredoxin] [RHEA:16585]
